Organism: Pseudovirgaria hyperparasitica. Proteins placed by automatic annotation (unreviewed entries).

Sub-pathway: 4-aminobenzoate from chorismate
Step 1 of 2: aminodeoxychorismate synthase (EC 2.6.1.85). Genes: EJ05DRAFT_477096 (A0A6A6W4A5)
  chorismate + L-glutamine = 4-amino-4-deoxychorismate + L-glutamate [RHEA:11672]

Sub-pathway: 7,8-dihydrofolate from 2-amino-4-hydroxy-6-hydroxymethyl-7,8-dihydropteridine diphosphate and 4-aminobenzoate
Step 1 of 2: dihydropteroate synthase (EC 2.5.1.15); 2-amino-4-hydroxy-6-hydroxymethyldihydropteridine diphosphokinase (EC 2.7.6.3). Genes: EJ05DRAFT_495933 (A0A6A6WLL2)
  (7,8-dihydropterin-6-yl)methyl diphosphate + 4-aminobenzoate = 7,8-dihydropteroate + diphosphate [RHEA:19949]
  6-hydroxymethyl-7,8-dihydropterin + ATP = (7,8-dihydropterin-6-yl)methyl diphosphate + AMP + H(+) [RHEA:11412]

Not placed at a step:
Other members. Genes: EJ05DRAFT_534785 (A0A6A6WMI5)

Pathway: tetrahydrofolate biosynthesis (cofactor biosynthesis) in Pseudovirgaria hyperparasitica.
